Pathway: Hippo signaling pathway - fly - Aedes aegypti (yellow fever mosquito)
KEGG pathway aag04391
Organism: Aedes aegypti (yellow fever mosquito) (Eukaryotes > Animals > Insects > Diptera)
Genes are placed on KEGG's reference pathway by orthology. The organism may not use every step.
Class: Environmental Information Processing > Signal transduction

Hippo signaling is an evolutionarily conserved signaling pathway that controls organ size during development from flies to humans. The core of the drosophila pathway is a kinase cascade consisting of four proteins including Hippo, Salvador, Warts and Mats. Upon activation by stimuli such as high cell density in cell culture, the Hippo pathway kinase cascade phosphorylates and inhibits the transcriptional co-activator Yorkie, thereby promoting cell apoptosis and restricting organ size overgrowth. When the Hippo pathway is inactivated, Yorkie translocates into the nucleus to bind to transcriptional factors to promote cell growth and proliferation.

Interactions and regulation (reference wiring, genes placed by orthology):
- fj inhibits ds.
- ds binds ft/5568083 [FAT4].
- ft/5568083 [FAT4] indirectly inhibits 5576295 [DACHS].
- ft/5568083 [FAT4] activates ex.
- 5576295 [DACHS] inhibits wts.
- wts inhibits yki by phosphorylation.
- ex binds Mer.
- ex activates hpo.
- Mer binds kibra.
- Mer activates 5575644 [SAV1].
- kibra activates 5575644 [SAV1].
- hpo activates wts and mats by phosphorylation.
- 5564164 [ED]/5577413 [ED] binds 5564164 [ED]/5577413 [ED].
- 5564164 [ED]/5577413 [ED] binds 5565155 [ACTB_G1] group (5565155 [ACTB_G1], 5565156 [ACTB_G1], 5567309 [ACTB_G1], 5567310 [ACTB_G1], 5571832 [ACTB_G1], 5571971 [ACTB_G1], 5572985 [ACTB_G1], 5572986 [ACTB_G1], 5574526 [ACTB_G1]).
- 5565155 [ACTB_G1] group indirectly inhibits wts.
- dco activates ft/5568083 [FAT4] by phosphorylation.
- lft activates ft/5568083 [FAT4].
- l(2)gl inhibits aPKC.
- aPKC indirectly activates Rassf.
- Rassf inhibits hpo.
- egr activates wgn.
- wgn indirectly activates bsk/5570856 [JNK].
- bsk/5570856 [JNK] indirectly inhibits wts.
- Gug binds ft/5568083 [FAT4].
- app indirectly activates 5576295 [DACHS].
- fj activates ft/5568083 [FAT4].
- 5579964 [TP63]/5579967 [TP63] activates hpo.
- The complex of yki + scalloped induces expression of dia, 5571432 [CCNE], Myc, ex, kibra, fj, crb, dally, wg, vn and 5572858 [KRN].
- crb binds crb.
- crb activates ex.
- jub inhibits 5575644 [SAV1] and wts.
- l(2)gl indirectly inhibits yki.
- The complex of hth + yki induces expression of Myc.

Genes:
- lft (5572422): protein limb expression 1 homolog isoform X2 [K16673]
- fj (5573822): extracellular serine/threonine protein kinase four-jointed [K16674]
- ds (5565885): protein dachsous [K16507]
- ft (110675253): cadherin-related tumor suppressor [K16669]
- 5568083: cadherin-related tumor suppressor [K16669]
- dco (5573939): casein kinase I [K08960; EC 2.7.11.1]
- Gug (5576770): arginine-glutamic acid dipeptide repeats protein [K05628]
- app (5570347): palmitoyltransferase app isoform X1 [K16675; EC 2.3.1.225]
- 5569518: lipoma-preferred partner homolog [K16676]
- 5576295: LOW QUALITY PROTEIN: unconventional myosin-IXb [K16677]
- l(2)gl (5572601): protein lethal(2) giant larvae [K06094]
- aPKC (5576493): atypical protein kinase C isoform X1 [K06069; EC 2.7.11.13]
- Rassf (5566388): uncharacterized protein LOC5566388 [K09851]
- mts (5580325): serine/threonine-protein phosphatase PP2A [K04382; EC 3.1.3.16]
- Pp2A-29B (5568618): serine/threonine-protein phosphatase PP2A 65 kDa regulatory subunit [K03456]
- tws (5579206): protein phosphatase PP2A 55 kDa regulatory subunit isoform X2 [K04354]
- 5579964: cellular tumor antigen p53 isoform X1 [K10149]
- 5579967: uncharacterized protein LOC5579967 isoform X1 [K10149]
- egr (5573480): protein eiger [K16678]
- wgn (110681501): tumor necrosis factor receptor superfamily member wengen [K16679]
- 5570856: stress-activated protein kinase JNK [K04440; EC 2.7.11.24]
- bsk (5570857): stress-activated protein kinase JNK isoform X1 [K04440; EC 2.7.11.24]
- 5564164: hemicentin-1 [K16680]
- 5577413: contactin-2 [K16680]
- 5565155: actin-87E [K05692]
- 5565156: actin-87E [K05692]
- 5567309: actin, indirect flight muscle [K05692]
- 5567310: actin-1-like [K05692]
- 5571832: actin, muscle [K05692]
- 5571971: actin, muscle-type A2 [K05692]
- 5572985: actin, indirect flight muscle [K05692]
- 5572986: actin-1 [K05692]
- 5574526: actin-5C [K05692]
- crb (5571458): protein crumbs isoform X3 [K16681]
- baz (5569475): partitioning defective 3 homolog isoform X1 [K04237]
- par-6 (5568014): partitioning defective 6 homolog beta [K06093]
- sdt (5579140): MAGUK p55 subfamily member 5-A isoform X1 [K06091]
- jub (5565601): LIM domain-containing protein jub isoform X2 [K16682]
- scrib (5574328): protein lap4 isoform X1 [K16175]
- dlg1 (23687408): disks large 1 tumor suppressor protein isoform X1 [K12076]
- Dlg5 (5569754): disks large homolog 5 isoform X1 [K24050]
- ex (5570696): protein expanded [K16683]
- Mer (5567357): merlin isoform X4 [K16684]
- kibra (5568968): protein kibra [K16685]
- hpo (5568100): serine/threonine-protein kinase 3 [K04412]
- 5575644: scaffold protein salvador [K16686]
- wts (5578714): serine/threonine-protein kinase Warts isoform X1 [K08791; EC 2.7.11.1]
- mats (5572775): MOB kinase activator-like 1 [K06685]
- yki (5579146): transcriptional coactivator yorkie isoform X1 [K16687]
- 14-3-3zeta (5568471): 14-3-3 protein zeta isoform X1 [K16197]
- 14-3-3epsilon (5574404): 14-3-3 protein epsilon [K06630]
- Mad (5566648): protein mothers against dpp isoform X1 [K04676]
- scalloped (5564956): protein scalloped [K09448]
- hth (5575090): homeobox protein homothorax [K16672]
- dia (5565517): protein diaphanous [K16688]
- 5571432: G1/S-specific cyclin-E [K06626]
- Myc (5575983): myc protein [K04377]
- dally (5567811): division abnormally delayed protein [K02306]
- wg (5573815): protein Wnt-1 [K03209]
- vn (5577077): protein vein [K16690]
- 5572858: protransforming growth factor alpha [K16691]
